Organism: Lentilactobacillus buchneri ATCC 4005, genome GCF_018314255.1 (Bacilli); 11 of 16 orthologous groups of one pathway present.

- RsmA, 16S rRNA A1518 and A1519 N6-dimethyltransferase RsmA/KsgA/DIM1 (COG0030; EC 2.1.1.182): KE627_RS02045 (WP_014940256.1, 296 aa)
  adenosine(1518)/adenosine(1519) in 16S rRNA + 4 S-adenosyl-L-methionine = N(6)-dimethyladenosine(1518)/N(6)-dimethyladenosine(1519) in 16S rRNA + 4 S-adenosyl-L-homocysteine + 4 H(+)
- RsmB, 16S rRNA C967 or C1407 C5-methylase, RsmB/RsmF family (COG0144; EC 2.1.1.176): KE627_RS11415 (WP_056938605.1, 454 aa), KE627_RS11765 (WP_013727945.1, 443 aa)
  cytidine(967) in 16S rRNA + S-adenosyl-L-methionine = 5-methylcytidine(967) in 16S rRNA + S-adenosyl-L-homocysteine + H(+)
- RsmC, 16S rRNA G1207 or 23S rRNA G1835 methylase RsmC/RlmG (COG2813; EC 2.1.1.172;EC 2.1.1.174): KE627_RS01215 (WP_013728175.1, 203 aa)
  guanosine(1207) in 16S rRNA + S-adenosyl-L-methionine = N(2)-methylguanosine(1207) in 16S rRNA + S-adenosyl-L-homocysteine + H(+); guanosine(1835) in 23S rRNA + S-adenosyl-L-methionine = N(2)-methylguanosine(1835) in 23S rRNA + S-adenosyl-L-homocysteine + H(+)
- RsmD, 16S rRNA G966 N2-methylase RsmD (COG0742; EC 2.1.1.171): KE627_RS09715 (WP_013727566.1, 188 aa)
  guanosine(966) in 16S rRNA + S-adenosyl-L-methionine = N(2)-methylguanosine(966) in 16S rRNA + S-adenosyl-L-homocysteine + H(+)
- RsmE, 16S rRNA U1498 N3-methylase RsmE (COG1385; EC 2.1.1.193): KE627_RS11090 (WP_013727812.1, 246 aa)
  uridine(1498) in 16S rRNA + S-adenosyl-L-methionine = N(3)-methyluridine(1498) in 16S rRNA + S-adenosyl-L-homocysteine + H(+)
- RsmG, 16S rRNA G527 N7-methylase RsmG (COG0357; EC 2.1.1.170): KE627_RS08795 (WP_013727412.1, 245 aa)
  guanosine(527) in 16S rRNA + S-adenosyl-L-methionine = N(7)-methylguanosine(527) in 16S rRNA + S-adenosyl-L-homocysteine
- RmsH, 16S rRNA C1402 N4-methylase RsmH (COG0275; EC 2.1.1.199): KE627_RS00670 (WP_014940090.1, 190 aa), KE627_RS09420 (WP_056939131.1, 315 aa)
  cytidine(1402) in 16S rRNA + S-adenosyl-L-methionine = N(4)-methylcytidine(1402) in 16S rRNA + S-adenosyl-L-homocysteine + H(+)
- RsmI, 16S rRNA C1402 (ribose-2'-O) methylase RsmI (COG0313; EC 2.1.1.198): KE627_RS01160 (WP_013728165.1, 291 aa)
  cytidine(1402) in 16S rRNA + S-adenosyl-L-methionine = 2'-O-methylcytidine(1402) in 16S rRNA + S-adenosyl-L-homocysteine + H(+)
- RimM, 16S rRNA maturation factor RimM (COG0806): KE627_RS11670 (WP_056938615.1, 173 aa)
- RsuA, 16S rRNA U516 or 23S rRNA U2605 pseudouridylate synthase RsuA (COG1187; EC 5.4.99.19): KE627_RS11275 (WP_014939933.1, 242 aa)
  uridine(516) in 16S rRNA = pseudouridine(516) in 16S rRNA
- YbeY, 16S rRNA maturation RNase YbeY (COG0319): KE627_RS11170 (WP_014939918.1, 161 aa)
Not found in this genome: IMP4 (COG2136), Nop10 (COG2260), Tsr3 (COG2042), GAR1 (COG3277), RlmE (COG0293)

Pathway or system: 16S rRNA modification.
